L-isoleucine biosynthesis in Paenibacillus psychroresistens

Class: Amino-acid biosynthesis. Proteins placed by automatic annotation (unreviewed entries).

Sub-pathway: 2-oxobutanoate from L-threonine
Step 1 of 1: threonine ammonia-lyase (EC 4.3.1.19). Genes: ilvA (EHS13_26980, A0A6B8RQZ2)
  L-threonine = 2-oxobutanoate + NH4(+) [RHEA:22108]

Sub-pathway: 2-oxobutanoate from pyruvate
Step 1 of 3: (R)-citramalate synthase (EC 2.3.3.21). Genes: EHS13_22345 (A0A6B8RM00)
  pyruvate + acetyl-CoA + H2O = (3R)-citramalate + CoA + H(+) [RHEA:19045]

Sub-pathway: L-isoleucine from 2-oxobutanoate
Step 1 of 4: acetolactate synthase (EC 2.2.1.6). Genes: ilvB (EHS13_20950, A0A6B8RNP6), ilvB (EHS13_26160, A0A6B8RP35), ilvN (EHS13_26155, A0A6B8RP49), ilvN (EHS13_23445, A0A6B8RPL3), ilvB (EHS13_23450, A0A6B8RQ43)
  2 pyruvate + H(+) = (2S)-2-acetolactate + CO2 [RHEA:25249]
Step 2 of 4: ketol-acid reductoisomerase (NADP(+)) (EC 1.1.1.86); ketol-acid reductoisomerase [NAD(P)(+)] (EC 1.1.1.383). Genes: ilvC (EHS13_26150, A0A6B8RQ41)
  (2R)-2,3-dihydroxy-3-methylbutanoate + NADP(+) = (2S)-2-acetolactate + NADPH + H(+) [RHEA:22068]
  (2R,3R)-2,3-dihydroxy-3-methylpentanoate + NADP(+) = (S)-2-ethyl-2-hydroxy-3-oxobutanoate + NADPH + H(+) [RHEA:13493]
Step 3 of 4: dihydroxy-acid dehydratase (EC 4.2.1.9). Genes: ilvD (EHS13_14590, A0A6B8RJH8)
  (2R)-2,3-dihydroxy-3-methylbutanoate = 3-methyl-2-oxobutanoate + H2O [RHEA:24809]
  (2R,3R)-2,3-dihydroxy-3-methylpentanoate = (S)-3-methyl-2-oxopentanoate + H2O [RHEA:27694]
Step 3 of 4: dihydroxy-acid dehydratase (EC 4.2.1.9). Genes: ilvD (EHS13_23420, A0A6B8RP54)
  (2R,3R)-2,3-dihydroxy-3-methylpentanoate = (S)-3-methyl-2-oxopentanoate + H2O [RHEA:27694]
  (2R)-2,3-dihydroxy-3-methylbutanoate = 3-methyl-2-oxobutanoate + H2O [RHEA:24809]
Step 4 of 4: branched-chain-amino-acid transaminase (EC 2.6.1.42). Genes: ilvE (EHS13_11210, A0A6B8RG24)
  L-leucine + 2-oxoglutarate = 4-methyl-2-oxopentanoate + L-glutamate [RHEA:18321]
  L-isoleucine + 2-oxoglutarate = (S)-3-methyl-2-oxopentanoate + L-glutamate [RHEA:24801]
  L-valine + 2-oxoglutarate = 3-methyl-2-oxobutanoate + L-glutamate [RHEA:24813]
Step 4 of 4: branched-chain-amino-acid transaminase (EC 2.6.1.42). Genes: EHS13_29155 (A0A6B8RSC7)
  L-isoleucine + 2-oxoglutarate = (S)-3-methyl-2-oxopentanoate + L-glutamate [RHEA:24801]
  L-valine + 2-oxoglutarate = 3-methyl-2-oxobutanoate + L-glutamate [RHEA:24813]
  L-leucine + 2-oxoglutarate = 4-methyl-2-oxopentanoate + L-glutamate [RHEA:18321]
